A KEGG organism pathway
Organism: Rhizobium rhododendri (Prokaryotes > Bacteria > Alphaproteobacteria > Rhizobium)
Projected from a reference pathway through KEGG orthologs, so not all of it need apply to this organism.
Only part of this genome's gene assignments is listed here.

Reaction sequence 1:
(1) 5-Phospho-alpha-D-ribose 1-diphosphate + L-Glutamine => 5-Phosphoribosylamine. 5-Phosphoribosylamine + Diphosphate + L-Glutamate <=> L-Glutamine + 5-Phospho-alpha-D-ribose 1-diphosphate + H2O (R01072, EC 2.4.2.14). Catalysed by amidophosphoribosyltransferase: purF (PR018_04000).
(2) 5-Phosphoribosylamine => 5'-Phosphoribosylglycinamide. ATP + 5-Phosphoribosylamine + Glycine <=> ADP + Orthophosphate + 5'-Phosphoribosylglycinamide (R04144, EC 6.3.4.13). Catalysed by phosphoribosylamine---glycine ligase: purD (PR018_02015).
(3) 5'-Phosphoribosylglycinamide => 5'-Phosphoribosyl-N-formylglycinamide. 10-Formyltetrahydrofolate + 5'-Phosphoribosylglycinamide <=> Tetrahydrofolate + 5'-Phosphoribosyl-N-formylglycinamide (R04325, EC 2.1.2.2). Catalysed by phosphoribosylglycinamide formyltransferase 1: purN (PR018_04250).
(4) 5'-Phosphoribosyl-N-formylglycinamide => 2-(Formamido)-N1-(5'-phosphoribosyl)acetamidine. ATP + 5'-Phosphoribosyl-N-formylglycinamide + L-Glutamine + H2O <=> ADP + Orthophosphate + 2-(Formamido)-N1-(5'-phosphoribosyl)acetamidine + L-Glutamate (R04463, EC 6.3.5.3). Catalysed by phosphoribosylformylglycinamidine synthase subunit PurS: purS (PR018_07315); phosphoribosylformylglycinamidine synthase subunit PurQ / glutaminase: purQ (PR018_07325); phosphoribosylformylglycinamidine synthase subunit PurL: purL (PR018_07350).
(5) 2-(Formamido)-N1-(5'-phosphoribosyl)acetamidine => Aminoimidazole ribotide. ATP + 2-(Formamido)-N1-(5'-phosphoribosyl)acetamidine <=> ADP + Orthophosphate + Aminoimidazole ribotide (R04208, EC 6.3.3.1). Catalysed by phosphoribosylformylglycinamidine cyclo-ligase: purM (PR018_04255).
(6) Aminoimidazole ribotide => 5-Carboxyamino-1-(5-phospho-D-ribosyl)imidazole. ATP + Aminoimidazole ribotide + HCO3- <=> ADP + Orthophosphate + 5-Carboxyamino-1-(5-phospho-D-ribosyl)imidazole (R07404, EC 6.3.4.18). Catalysed by 5-(carboxyamino)imidazole ribonucleotide synthase: PR018_11770.
(7) 5-Carboxyamino-1-(5-phospho-D-ribosyl)imidazole <=> 1-(5-Phospho-D-ribosyl)-5-amino-4-imidazolecarboxylate (R07405, EC 5.4.99.18). Catalysed by 5-(carboxyamino)imidazole ribonucleotide mutase: purE (PR018_11765).
(8) 1-(5-Phospho-D-ribosyl)-5-amino-4-imidazolecarboxylate <=> 1-(5'-Phosphoribosyl)-5-amino-4-(N-succinocarboxamide)-imidazole. ATP + 1-(5-Phospho-D-ribosyl)-5-amino-4-imidazolecarboxylate + L-Aspartate <=> ADP + Orthophosphate + 1-(5'-Phosphoribosyl)-5-amino-4-(N-succinocarboxamide)-imidazole (R04591, EC 6.3.2.6). Catalysed by phosphoribosylaminoimidazole-succinocarboxamide synthase: PR018_07310, PR018_13015.
(9) 1-(5'-Phosphoribosyl)-5-amino-4-(N-succinocarboxamide)-imidazole <=> 1-(5'-Phosphoribosyl)-5-amino-4-imidazolecarboxamide. 1-(5'-Phosphoribosyl)-5-amino-4-(N-succinocarboxamide)-imidazole <=> Fumarate + 1-(5'-Phosphoribosyl)-5-amino-4-imidazolecarboxamide (R04559, EC 4.3.2.2). Catalysed by adenylosuccinate lyase: purB (PR018_07295).
(10) 1-(5'-Phosphoribosyl)-5-amino-4-imidazolecarboxamide => 1-(5'-Phosphoribosyl)-5-formamido-4-imidazolecarboxamide. 10-Formyltetrahydrofolate + 1-(5'-Phosphoribosyl)-5-amino-4-imidazolecarboxamide <=> Tetrahydrofolate + 1-(5'-Phosphoribosyl)-5-formamido-4-imidazolecarboxamide (R04560, EC 2.1.2.3). Catalysed by phosphoribosylaminoimidazolecarboxamide formyltransferase / IMP cyclohydrolase: purH (PR018_15505).
(11) 1-(5'-Phosphoribosyl)-5-formamido-4-imidazolecarboxamide <=> IMP. IMP + H2O <=> 1-(5'-Phosphoribosyl)-5-formamido-4-imidazolecarboxamide (R01127, EC 3.5.4.10). Catalysed by phosphoribosylaminoimidazolecarboxamide formyltransferase / IMP cyclohydrolase: purH.

Reaction sequence 2 (genes listed for only part of it):
(1) AMP => IMP. Reaction R00181.
(2) IMP => Inosine. IMP + H2O <=> Inosine + Orthophosphate (R01126, EC 3.1.3.5). Catalysed by 5'-nucleotidase / UDP-sugar diphosphatase: PR018_11910.
(3) From the substrate of step 1: AMP => Adenosine. AMP + H2O <=> Adenosine + Orthophosphate (R00183, EC 3.1.3.5). Catalysed by 5'-nucleotidase / UDP-sugar diphosphatase: PR018_11910.
(4) Adenosine => Inosine. Adenosine + H2O <=> Inosine + Ammonia (R01560, EC 3.5.4.4). Catalysed by adenosine deaminase: PR018_16195; purine-nucleoside/S-methyl-5'-thioadenosine phosphorylase / adenosine deaminase: pgeF (PR018_09870).
(5) Inosine <=> Hypoxanthine. Inosine + Orthophosphate <=> Hypoxanthine + alpha-D-Ribose 1-phosphate (R01863, EC 2.4.2.1). Catalysed by purine-nucleoside phosphorylase: PR018_16170; purine-nucleoside/S-methyl-5'-thioadenosine phosphorylase / adenosine deaminase: pgeF.
(6) Hypoxanthine => Xanthine. Hypoxanthine + NAD+ + H2O <=> Xanthine + NADH + H+ (R01768, EC 1.17.1.4). Catalysed by xanthine dehydrogenase YagR molybdenum-binding subunit: PR018_11425, PR018_22715, PR018_22845; xanthine dehydrogenase YagS FAD-binding subunit: PR018_11420, PR018_22720, PR018_22850; xanthine dehydrogenase small subunit: xdhA (PR018_10330); xanthine dehydrogenase large subunit: xdhB (PR018_10335); xanthine dehydrogenase YagT iron-sulfur-binding subunit: PR018_11415, PR018_22725, paoA (PR018_22855).
(7) Xanthine => Urate. Xanthine + NAD+ + H2O <=> Urate + NADH + H+ (R02103, EC 1.17.1.4). Catalysed by xanthine dehydrogenase YagR molybdenum-binding subunit: PR018_11425, PR018_22715, PR018_22845; xanthine dehydrogenase YagS FAD-binding subunit: PR018_11420, PR018_22720, PR018_22850; xanthine dehydrogenase small subunit: xdhA; xanthine dehydrogenase large subunit: xdhB; xanthine dehydrogenase YagT iron-sulfur-binding subunit: PR018_11415, PR018_22725, paoA.

Reaction sequence 3:
(1) IMP => Xanthosine 5'-phosphate. IMP + NAD+ + H2O <=> Xanthosine 5'-phosphate + NADH + H+ (R01130, EC 1.1.1.205). Catalysed by IMP dehydrogenase: guaB (PR018_01520).
(2) Xanthosine 5'-phosphate => GMP. ATP + Xanthosine 5'-phosphate + Ammonia <=> AMP + Diphosphate + GMP (R01230, EC 6.3.5.2). Catalysed by GMP synthase (glutamine-hydrolysing): PR018_14460, guaA (PR018_17150). Alternatively: ATP + Xanthosine 5'-phosphate + L-Glutamine + H2O <=> AMP + Diphosphate + GMP + L-Glutamate (R01231, EC 6.3.5.2). Catalysed by GMP synthase (glutamine-hydrolysing): PR018_14460, guaA.
(3) GMP <=> GDP. ATP + GMP <=> ADP + GDP (R00332, EC 2.7.4.8). Catalysed by guanylate kinase: gmk (PR018_04105).
(4) GDP <=> GTP. ATP + GDP <=> ADP + GTP (R00330, EC 2.7.4.6). Catalysed by nucleoside-diphosphate kinase: ndk (PR018_04175).

Reaction sequence 4:
(1) IMP => N6-(1,2-Dicarboxyethyl)-AMP. GTP + IMP + L-Aspartate <=> GDP + Orthophosphate + N6-(1,2-Dicarboxyethyl)-AMP (R01135, EC 6.3.4.4). Catalysed by adenylosuccinate synthase: PR018_11015.
(2) N6-(1,2-Dicarboxyethyl)-AMP => AMP. N6-(1,2-Dicarboxyethyl)-AMP <=> Fumarate + AMP (R01083, EC 4.3.2.2). Catalysed by adenylosuccinate lyase: purB.
(3) AMP <=> ADP. ATP + AMP <=> 2 ADP (R00127, EC 2.7.4.3). Catalysed by adenylate kinase: PR018_05615.
(4) ADP <=> ATP. ATP + NDP <=> ADP + Nucleoside triphosphate (R00331, EC 2.7.4.6). Catalysed by nucleoside-diphosphate kinase: ndk.

Reaction sequence 5:
(1) GMP => Guanosine. GMP + H2O <=> Guanosine + Orthophosphate (R01227, EC 3.1.3.5). Catalysed by 5'-nucleotidase / UDP-sugar diphosphatase: PR018_11910.
(2) Guanosine <=> Guanine. Guanosine + Orthophosphate <=> Guanine + alpha-D-Ribose 1-phosphate (R02147, EC 2.4.2.1). Catalysed by purine-nucleoside phosphorylase: PR018_16170; purine-nucleoside/S-methyl-5'-thioadenosine phosphorylase / adenosine deaminase: pgeF.
(3) Guanine => Xanthine. Guanine + H2O <=> Xanthine + Ammonia (R01676, EC 3.5.4.3). Catalysed by guanine deaminase: guaD (PR018_10360), guaD (PR018_24625).
(4) Xanthine => Urate. Reaction R02103 (PR018_11425, PR018_22715, PR018_22845, PR018_11420, PR018_22720, PR018_22850, xdhA, xdhB, PR018_11415, PR018_22725, paoA), as in step 7 of reaction sequence 2.

Reaction sequence 6 (genes listed for only part of it):
(1) Xanthine => Urate. Reaction R02103 (PR018_11425, PR018_22715, PR018_22845, PR018_11420, PR018_22720, PR018_22850, xdhA, xdhB, PR018_11415, PR018_22725, paoA), as in step 7 of reaction sequence 2.
(2) Urate => 5-Hydroxyisourate. Urate + NADH + H+ + Oxygen <=> 5-Hydroxyisourate + NAD+ + H2O (R09514, EC 1.14.13.113). Catalysed by FAD-dependent urate hydroxylase: PR018_18020.
(3) 5-Hydroxyisourate => 5-Hydroxy-2-oxo-4-ureido-2,5-dihydro-1H-imidazole-5-carboxylate. 5-Hydroxyisourate + H2O <=> 5-Hydroxy-2-oxo-4-ureido-2,5-dihydro-1H-imidazole-5-carboxylate (R06601, EC 3.5.2.17). Catalysed by 5-hydroxyisourate hydrolase: uraH (PR018_10380).
(4) 5-Hydroxy-2-oxo-4-ureido-2,5-dihydro-1H-imidazole-5-carboxylate => (S)-Allantoin. Reaction R06604.
(5) (S)-Allantoin <=> Allantoate. (S)-Allantoin + H2O <=> Allantoate (R02425, EC 3.5.2.5). Catalysed by allantoinase: puuE (PR018_10420).
(6) Allantoate <=> Urea. Allantoate + H2O <=> (S)-Ureidoglycolate + Urea (R02422, EC 3.5.3.4). Catalysed by allantoicase: alc (PR018_10410).

Reaction sequence 7:
(1) ADP => dADP. dADP + Thioredoxin disulfide + H2O <=> Thioredoxin + ADP (R02017, EC 1.17.4.1). Catalysed by ribonucleoside-diphosphate reductase alpha chain: PR018_05735.
(2) dADP <=> dATP. ATP + dADP <=> ADP + dATP (R01137, EC 2.7.4.6). Catalysed by nucleoside-diphosphate kinase: ndk.
(3) New starting compound: GDP => dGDP. dGDP + Thioredoxin disulfide + H2O <=> GDP + Thioredoxin (R02019, EC 1.17.4.1). Catalysed by ribonucleoside-diphosphate reductase alpha chain: PR018_05735.
(4) dGDP <=> dGTP. ATP + dGDP <=> ADP + dGTP (R01857, EC 2.7.4.6). Catalysed by nucleoside-diphosphate kinase: ndk.
(5) New starting compound: CDP => dCDP. dCDP + Thioredoxin disulfide + H2O <=> Thioredoxin + CDP (R02024, EC 1.17.4.1). Catalysed by ribonucleoside-diphosphate reductase alpha chain: PR018_05735.
(6) dCDP => dCTP. ATP + dCDP <=> ADP + dCTP (R02326, EC 2.7.4.6). Catalysed by nucleoside-diphosphate kinase: ndk.
(7) New starting compound: UDP => dUDP. dUDP + Thioredoxin disulfide + H2O <=> Thioredoxin + UDP (R02018, EC 1.17.4.1). Catalysed by ribonucleoside-diphosphate reductase alpha chain: PR018_05735.
(8) dUDP => dUTP. ATP + dUDP <=> ADP + dUTP (R02331, EC 2.7.4.6). Catalysed by nucleoside-diphosphate kinase: ndk.

Further reactions:
* D-Ribose 5-phosphate => 5-Phospho-alpha-D-ribose 1-diphosphate. ATP + D-Ribose 5-phosphate <=> AMP + 5-Phospho-alpha-D-ribose 1-diphosphate (R01049, EC 2.7.6.1). Catalysed by ribose-phosphate pyrophosphokinase: PR018_09885.
* 1-(5'-Phosphoribosyl)-5-amino-4-imidazolecarboxamide <=> 5-Amino-4-imidazolecarboxyamide. 1-(5'-Phosphoribosyl)-5-amino-4-imidazolecarboxamide + Diphosphate <=> 5-Amino-4-imidazolecarboxyamide + 5-Phospho-alpha-D-ribose 1-diphosphate (R04378, EC 2.4.2.7). Catalysed by adenine phosphoribosyltransferase: PR018_09955.
* AMP => Adenine. AMP + H2O <=> Adenine + D-Ribose 5-phosphate (R00182, EC 3.2.2.4). Catalysed by AMP nucleosidase: PR018_03670.
* Adenine => Hypoxanthine. Adenine + H2O <=> Hypoxanthine + Ammonia (R01244, EC 3.5.4.2). Catalysed by adenine deaminase: ade (PR018_10220), PR018_16095, PR018_16355, PR018_28310.
* Hypoxanthine => IMP. IMP + Diphosphate <=> Hypoxanthine + 5-Phospho-alpha-D-ribose 1-diphosphate (R01132, EC 2.4.2.8). Catalysed by hypoxanthine phosphoribosyltransferase: hpt (PR018_13960).
* Adenine <=> Deoxyadenosine. Deoxyadenosine + Orthophosphate <=> Adenine + 2-Deoxy-D-ribose 1-phosphate (R02557, EC 2.4.2.1). Catalysed by purine-nucleoside phosphorylase: PR018_16170.
* dAMP <=> dADP. ATP + dAMP <=> ADP + dADP (R01547, EC 2.7.4.3). Catalysed by adenylate kinase: PR018_05615.
* dAMP <=> Deoxyadenosine. dAMP + H2O <=> Deoxyadenosine + Orthophosphate (R02088, EC 3.1.3.5, 3.1.3.89). Catalysed by 5'-nucleotidase: PR018_03875; 5'-nucleotidase / UDP-sugar diphosphatase: PR018_11910.
* Deoxyadenosine => Deoxyinosine. Deoxyadenosine + H2O <=> Deoxyinosine + Ammonia (R02556, EC 3.5.4.4). Catalysed by adenosine deaminase: PR018_16195.
* Deoxyinosine <=> Hypoxanthine. Deoxyinosine + Orthophosphate <=> Hypoxanthine + 2-Deoxy-D-ribose 1-phosphate (R02748, EC 2.4.2.1). Catalysed by purine-nucleoside phosphorylase: PR018_16170.
* AMP <=> Adenine. AMP + Diphosphate <=> Adenine + 5-Phospho-alpha-D-ribose 1-diphosphate (R00190, EC 2.4.2.7). Catalysed by adenine phosphoribosyltransferase: PR018_09955.
* Adenosine <=> Adenine. Adenosine + Orthophosphate <=> Adenine + alpha-D-Ribose 1-phosphate (R01561, EC 2.4.2.1). Catalysed by purine-nucleoside phosphorylase: PR018_16170; purine-nucleoside/S-methyl-5'-thioadenosine phosphorylase / adenosine deaminase: pgeF.
* Xanthine => Xanthosine 5'-phosphate. Xanthosine 5'-phosphate + Diphosphate <=> Xanthine + 5-Phospho-alpha-D-ribose 1-diphosphate (R02142, EC 2.4.2.22, 2.4.2.8). Catalysed by hypoxanthine phosphoribosyltransferase: hpt; xanthine phosphoribosyltransferase: gpt (PR018_05740).
* Xanthosine 5'-phosphate => Xanthosine. Xanthosine 5'-phosphate + H2O <=> Xanthosine + Orthophosphate (R02719, EC 3.1.3.5). Catalysed by 5'-nucleotidase / UDP-sugar diphosphatase: PR018_11910.
* Xanthosine <=> Xanthine. Xanthosine + Orthophosphate <=> Xanthine + alpha-D-Ribose 1-phosphate (R02297, EC 2.4.2.1). Catalysed by purine-nucleoside phosphorylase: PR018_16170.
* (S)-Allantoin <=> (R)(-)-Allantoin (R03925, EC 5.1.99.3). Catalysed by allantoin racemase: PR018_11020.
* (S)-Ureidoglycolate <=> Urea + Glyoxylate. (S)-Ureidoglycolate <=> Glyoxylate + Urea (R00776, EC 4.3.2.3). Catalysed by ureidoglycolate lyase: PR018_10385.
* Urea => HCO3- + Ammonia. Urea + 2 H2O <=> HCO3- + 2 Ammonia (R13420, EC 3.5.1.5). Catalysed by urease subunit alpha: ureC (PR018_10805), ureC (PR018_21060); urease subunit beta: PR018_10815; urease subunit gamma: PR018_10825; urease subunit gamma/beta: ureB (PR018_21055).
* ATP => AMP. ATP + H2O <=> AMP + Diphosphate (R00087, EC 3.6.1.9). Catalysed by nucleoside triphosphate diphosphatase: mazG (PR018_06235).
* ATP => 3',5'-Cyclic AMP. ATP <=> 3',5'-Cyclic AMP + Diphosphate (R00089, EC 4.6.1.1). Catalysed by adenylate cyclase: PR018_04285, PR018_11335, PR018_16730, PR018_17665, PR018_17685.
* 3',5'-Cyclic AMP => AMP. 3',5'-Cyclic AMP + H2O <=> AMP (R00191, EC 3.1.4.53). Catalysed by 3',5'-cyclic-AMP phosphodiesterase: PR018_24370.
* Guanine => GMP. GMP + Diphosphate <=> Guanine + 5-Phospho-alpha-D-ribose 1-diphosphate (R01229, EC 2.4.2.22, 2.4.2.8). Catalysed by hypoxanthine phosphoribosyltransferase: hpt; xanthine phosphoribosyltransferase: gpt.
* dGTP => dGMP. dGTP + H2O <=> dGMP + Diphosphate (R01855, EC 3.6.1.-). Catalysed by XTP/dITP diphosphohydrolase: rdgB (PR018_00020).
* dGMP <=> Deoxyguanosine. dGMP + H2O <=> Deoxyguanosine + Orthophosphate (R01968, EC 3.1.3.5, 3.1.3.89). Catalysed by 5'-nucleotidase: PR018_03875; 5'-nucleotidase / UDP-sugar diphosphatase: PR018_11910.
* dGMP <=> dGDP. ATP + dGMP <=> ADP + dGDP (R02090, EC 2.7.4.8). Catalysed by guanylate kinase: gmk.
* N6-Succino-2-amino-2'-deoxyadenylate => dZMP. N6-Succino-2-amino-2'-deoxyadenylate <=> dZMP + Fumarate (R12851, EC 4.3.2.2). Catalysed by adenylosuccinate lyase: purB.
* dZMP => dZDP. dZMP + ATP <=> dZDP + ADP (R12852, EC 2.7.4.8). Catalysed by guanylate kinase: gmk.
* dZDP => dZTP. dZDP + ATP <=> dZTP + ADP (R12853, EC 2.7.4.6). Catalysed by nucleoside-diphosphate kinase: ndk.
* Deoxyguanosine <=> Guanine. Deoxyguanosine + Orthophosphate <=> Guanine + 2-Deoxy-D-ribose 1-phosphate (R01969, EC 2.4.2.1). Catalysed by purine-nucleoside phosphorylase: PR018_16170.
* dGTP => Deoxyguanosine. dGTP + H2O <=> Deoxyguanosine + Triphosphate (R01856, EC 3.1.5.1). Catalysed by dGTPase: PR018_08165.
* GTP => GMP. GTP + H2O <=> GMP + Diphosphate (R00426, EC 3.6.1.9). Catalysed by nucleoside triphosphate diphosphatase: mazG.
* GTP => Guanosine 3'-diphosphate 5'-triphosphate. ATP + GTP <=> AMP + Guanosine 3'-diphosphate 5'-triphosphate (R00429, EC 2.7.6.5). Catalysed by GTP diphosphokinase / guanosine-3',5'-bis(diphosphate) 3'-diphosphatase: PR018_03795.
* Guanosine 3'-diphosphate 5'-triphosphate <=> Guanosine 3',5'-bis(diphosphate). Guanosine 3'-diphosphate 5'-triphosphate + H2O <=> Guanosine 3',5'-bis(diphosphate) + Orthophosphate (R03409, EC 3.6.1.11, 3.6.1.40). Catalysed by exopolyphosphatase / guanosine-5'-triphosphate,3'-diphosphate pyrophosphatase: PR018_01495, ppx (PR018_04275).
* Guanosine 3',5'-bis(diphosphate) <=> GDP. Guanosine 3',5'-bis(diphosphate) + H2O <=> GDP + Diphosphate (R00336, EC 3.1.7.2). Catalysed by GTP diphosphokinase / guanosine-3',5'-bis(diphosphate) 3'-diphosphatase: PR018_03795.
* GTP => 3',5'-Cyclic GMP. GTP <=> 3',5'-Cyclic GMP + Diphosphate (R00434, EC 4.6.1.1). Catalysed by adenylate cyclase: PR018_04285, PR018_11335, PR018_16730, PR018_17665, PR018_17685.
* IDP <=> ITP. ATP + IDP <=> ADP + ITP (R00722, EC 2.7.4.6). Catalysed by nucleoside-diphosphate kinase: ndk.
* ITP => IMP. ITP + H2O <=> IMP + Diphosphate (R00720, EC 3.6.1.66). Catalysed by XTP/dITP diphosphohydrolase: rdgB; nucleoside triphosphate diphosphatase: mazG.
* alpha-D-Ribose 1-phosphate <=> D-Ribose 5-phosphate (R01057, EC 5.4.2.2, 5.4.2.7). Catalysed by phosphoglucomutase: PR018_12150; phosphopentomutase: PR018_16200.
* XTP => Xanthosine 5'-phosphate. XTP + H2O <=> Xanthosine 5'-phosphate + Diphosphate (R02720, EC 3.6.1.66). Catalysed by XTP/dITP diphosphohydrolase: rdgB.
* dIDP <=> dITP. ATP + dIDP <=> ADP + dITP (R03530, EC 2.7.4.6). Catalysed by nucleoside-diphosphate kinase: ndk.
* dITP => 2'-Deoxyinosine 5'-phosphate. dITP + H2O <=> 2'-Deoxyinosine 5'-phosphate + Diphosphate (R03531, EC 3.6.1.66). Catalysed by XTP/dITP diphosphohydrolase: rdgB.
* 2',3'-Cyclic AMP => 3'-AMP. 2',3'-Cyclic AMP + H2O <=> 3'-AMP (R03537, EC 3.1.4.16). Catalysed by 2',3'-cyclic-nucleotide 2'-phosphodiesterase / 3'-nucleotidase: PR018_05785; 2',3'-cyclic-nucleotide 2'-phosphodiesterase: PR018_11575.
* 3'-AMP => Adenosine. 3'-AMP + H2O <=> Adenosine + Orthophosphate (R01562, EC 3.1.3.6). Catalysed by 2',3'-cyclic-nucleotide 2'-phosphodiesterase / 3'-nucleotidase: PR018_05785.
* 2',3'-Cyclic GMP => Guanosine 3'-phosphate. 2',3'-Cyclic GMP + H2O <=> Guanosine 3'-phosphate (R05135, EC 3.1.4.16). Catalysed by 2',3'-cyclic-nucleotide 2'-phosphodiesterase / 3'-nucleotidase: PR018_05785; 2',3'-cyclic-nucleotide 2'-phosphodiesterase: PR018_11575.
* Guanosine 3'-phosphate => Guanosine. Guanosine 3'-phosphate + H2O <=> Guanosine + Orthophosphate (R02148, EC 3.1.3.6). Catalysed by 2',3'-cyclic-nucleotide 2'-phosphodiesterase / 3'-nucleotidase: PR018_05785.
* Sulfate => Adenylyl sulfate. ATP + Sulfate <=> Diphosphate + Adenylyl sulfate (R00529, EC 2.7.7.4). Catalysed by bifunctional enzyme CysN/CysC: cysC (PR018_06970); sulfate adenylyltransferase subunit 1: cysN (PR018_02730); sulfate adenylyltransferase subunit 2: cysD (PR018_02735).
* Adenylyl sulfate => 3'-Phosphoadenylyl sulfate. ATP + Adenylyl sulfate <=> ADP + 3'-Phosphoadenylyl sulfate (R00509, EC 2.7.1.25). Catalysed by bifunctional enzyme CysN/CysC: cysC.

This pathway is Purine metabolism - Rhizobium rhododendri.
KEGG pathway rrho00230
Class: Metabolism > Nucleotide metabolism

Modules complete in this genome:
* De novo purine biosynthesis, PRPP + glutamine => IMP (M00048)
* Adenine ribonucleotide biosynthesis, IMP => ADP,ATP (M00049)
* Guanine ribonucleotide biosynthesis, IMP => GDP,GTP (M00050)
* PRPP biosynthesis, ribose-5P => PRPP (M00005)
* Guanine ribonucleotide degradation, GMP => Urate (M00959)
* Adenine ribonucleotide degradation, AMP => Urate (M00958)
